Organism: Cryobacterium arcticum. Proteins placed by automatic annotation (unreviewed entries).

Member: alpha,alpha-trehalose-phosphate synthase (UDP-forming) (EC 2.4.1.15). Genes: PA27867_2253 (A0A1B1BKT3), CTB96_15310 (A0A317ZQW4)
  D-glucose 6-phosphate + UDP-alpha-D-glucose = alpha,alpha-trehalose 6-phosphate + UDP + H(+) [RHEA:18889]
Other members. Genes: PA27867_1925 (A0A1B1BJY3), treZ (CTB96_13870, A0A317ZRU5)

Pathway: trehalose biosynthesis (glycan biosynthesis) in Cryobacterium arcticum.
